Pathway: Two-component system - Sphingomonas piscis
KEGG pathway spii02020
Organism: Sphingomonas piscis (Prokaryotes > Bacteria > Alphaproteobacteria > Sphingomonas)
The steps and any description are KEGG's general ones. This genome's genes are matched to them by orthology.
Class: Environmental Information Processing > Signal transduction

Two-component signal transduction systems enable bacteria to sense, respond, and adapt to changes in their environment or in their intracellular state. Each two-component system consists of a sensor protein-histidine kinase (HK) and a response regulator (RR). In the prototypical two-component pathway, the sensor HK phosphorylates its own conserved His residue in response to a signal(s) in the environment. Subsequently, the phosphoryl group of HK is transferred onto a specific Asp residue on the RR. The activated RR can then effect changes in cellular physiology, often by regulating gene expression. Two-component pathways thus often enable cells to sense and respond to stimuli by inducing changes in transcription.

[Interactions and regulation (reference wiring, genes placed by orthology)]
Orthophosphate is linked to G7077_10905 [phoR] (relation type not given).
G7077_10905 [phoR] activates phoB by phosphorylation.
phoB induces expression of G7077_02900 [ALP].
G7077_06200 [glnD] activates G7077_01740 [glnB]/G7077_04850 [glnB].
Nitrogen is linked to G7077_00290 [ntrY] (relation type not given).
G7077_00290 [ntrY] activates G7077_00285 [ntrX] by phosphorylation.
G7077_13600 [chvG] activates G7077_13605 [chvI] by phosphorylation.
The complex of G7077_12910 [cheA] + G7077_13085 [mcp] + G7077_12915 [cheW] activates G7077_12920 [cheY] and cheB by phosphorylation.
cheB inhibits G7077_13085 [mcp] by demethylation.
G7077_12930 [cheR] activates G7077_13085 [mcp] by methylation.
G7077_07685 [divK] indirectly inhibits G7077_13730 [cckA].
G7077_13730 [cckA] activates G7077_12905 [chpT] by phosphorylation.
G7077_12905 [chpT] inhibits G7077_11570 [cpdR] by phosphorylation.
G7077_12905 [chpT] activates G7077_09450 [ctrA]/G7077_09855 [ctrA]/G7077_10570 [ctrA] by phosphorylation.
Oxygen is linked to G7077_06935 [fixL] (relation type not given).
G7077_06935 [fixL] activates G7077_06940 [fixJ] by phosphorylation.

[Genes]
G7077_10905: GHKL domain-containing protein [K07636; EC 2.7.13.3]
phoB (G7077_07830): phosphate regulon transcriptional regulatory protein PhoB [K07657]
G7077_02900: alkaline phosphatase [K01077; EC 3.1.3.1]
G7077_03620: hypothetical protein [K01113; EC 3.1.3.1]
G7077_10910: phosphate ABC transporter substrate-binding protein [K02040]
G7077_09820: PDZ domain-containing protein [K04771; EC 3.4.21.107]
G7077_01425: heme A synthase [K02259; EC 1.17.99.9]
dnaA (G7077_00775): chromosomal replication initiator protein DnaA [K02313]
G7077_13600: HAMP domain-containing protein [K14980; EC 2.7.13.3]
G7077_13605: response regulator transcription factor [K14981]
G7077_09950: CoA ester lyase [K01644; EC 4.1.3.34]
G7077_13625: CoA ester lyase [K01644; EC 4.1.3.34]
G7077_09400: beta-lactamase family protein [K01467; EC 3.5.2.6]
G7077_07220: molecular chaperone [K07346]
G7077_02105: Flp family type IVb pilin [K02651]
G7077_02455: Flp family type IVb pilin [K02651]
G7077_03895: Flp family type IVb pilin [K02651]
G7077_07950: Flp family type IVb pilin [K02651]
cpaB (G7077_01080): Flp pilus assembly protein CpaB [K02279]
G7077_01085: type II and III secretion system protein family protein [K02280]
G7077_11630: CpaF family protein [K02283; EC 7.4.2.8]
G7077_01100: type II secretion system F family protein [K12510]
G7077_01105: type II secretion system F family protein [K12511]
G7077_06200: [protein-PII] uridylyltransferase [K00990; EC 2.7.7.59]
G7077_01740: P-II family nitrogen regulator [K04751]
G7077_04850: P-II family nitrogen regulator [K04751]
glnA (G7077_01760): type I glutamate--ammonia ligase [K01915; EC 6.3.1.2]
G7077_00290: HAMP domain-containing protein [K13598; EC 2.7.13.3]
G7077_00285: sigma-54-dependent Fis family transcriptional regulator [K13599]
G7077_02260: thiolase family protein [K00626; EC 2.3.1.9]
rpoN (G7077_07625): RNA polymerase factor sigma-54 [K03092]
G7077_12930: protein-glutamate O-methyltransferase CheR [K00575; EC 2.1.1.80]
G7077_13085: chemotaxis protein [K03406]
G7077_12915: chemotaxis protein CheW [K03408]
G7077_12910: chemotaxis protein CheA [K03407; EC 2.7.13.3]
G7077_12920: response regulator [K03413]
cheB (G7077_12925): chemotaxis-specific protein-glutamate methyltransferase CheB [K03412; EC 3.1.1.61, 3.5.1.44]
G7077_07685: response regulator [K11443]
G7077_13730: response regulator [K13587; EC 2.7.13.3]
G7077_12905: histidine phosphotransferase [K13588]
G7077_09450: response regulator transcription factor [K13584]
G7077_09855: winged helix-turn-helix transcriptional regulator [K13584]
G7077_10570: response regulator transcription factor [K13584]
G7077_11570: response regulator [K13589]
G7077_01640: TRAP transporter small permease subunit [K11689]
G7077_01635: TRAP transporter large permease [K11690]
G7077_06935: PAS domain S-box protein [K14986; EC 2.7.13.3]
G7077_06940: response regulator transcription factor [K14987]
petA (G7077_01180): ubiquinol-cytochrome c reductase iron-sulfur subunit [K00411; EC 7.1.1.8]
G7077_01175: cytochrome b [K00412]
G7077_01170: cytochrome c1 [K00413]
G7077_05315: cytochrome c family protein [K08738]
G7077_05880: cytochrome ubiquinol oxidase subunit I [K00425; EC 7.1.1.7]
G7077_02880: TolC family outer membrane protein [K12340]
G7077_09715: TolC family outer membrane protein [K12340]
G7077_03185: polysaccharide export protein [K01991]
G7077_09630: sugar transporter [K01991]
G7077_11590: polysaccharide export protein [K01991]
wecB (G7077_04590): UDP-N-acetylglucosamine 2-epimerase (non-hydrolyzing) [K01791; EC 5.1.3.14]
G7077_02025: glycoside hydrolase [K01179; EC 3.2.1.4]
G7077_04030: glycoside hydrolase family 5 protein [K01179; EC 3.2.1.4]
G7077_04040: glycoside hydrolase [K01179; EC 3.2.1.4]
